Putrescine degradation in Nannospalax galili

Class: Amine and polyamine degradation. Proteins placed by automatic annotation (unreviewed entries).

Sub-pathway: N-acetylputrescine from putrescine
Step 1 of 1: diamine N-acetyltransferase (EC 2.3.1.57). Genes: Sat1 (A0A8C6RK19)
  an alkane-alpha,omega-diamine + acetyl-CoA = an N-acetylalkane-alpha,omega-diamine + CoA + H(+) [RHEA:11116]
  spermine + acetyl-CoA = N(1)-acetylspermine + CoA + H(+) [RHEA:33099]
  spermidine + acetyl-CoA = N(1)-acetylspermidine + CoA + H(+) [RHEA:28150]
